Non-homologous end-joining - Methanocella arvoryzae
KEGG pathway rci03450
Organism: Methanocella arvoryzae (Prokaryotes > Archaea > Methanobacteriota > Methanocella)
Derived from the reference map by orthology, which does not show that the pathway is active here.
Class: Genetic Information Processing > Replication and repair

Nonhomologous end joining (NHEJ) eliminates DNA double-strand breaks (DSBs) by direct ligation. NHEJ involves binding of the KU heterodimer to double-stranded DNA ends, recruitment of DNA-PKcs (MRX complex in yeast), processing of ends, and recruitment of the DNA ligase IV (LIG4)-XRCC4 complex, which brings about ligation. A recent study shows that bacteria accomplish NHEJ using just two proteins (Ku and DNA ligase), whereas eukaryotes require many factors. NHEJ repairs DSBs at all stages of the cell cycle, bringing about the ligation of two DNA DSBs without the need for sequence homology, and so is error-prone.

Genes:
* RCIX1966: conserved hypothetical protein [K01971; EC 6.5.1.1]
* fen (RCIX607): flap structure-specific endonuclease [K04799; EC 3.1.-.-]
